Carbohydrate metabolism > sucrose metabolism > biosynthesis > cytosolic UDP-glucose pyrophosphorylase
Durio zibethinus, MapMan bin assignment (PLAZA 5.0)

Identifier: 3.1.2.6
Parent bin: Carbohydrate metabolism > sucrose metabolism > biosynthesis

Genes assigned to this bin (2):
- Duzib106G0611
- Duzib138G1439
